Clusters of the STRING functional association network
Organism: Bacillus spizizenii TU-B-10

Pentose phosphate pathway, and Glycolysis: GYO_RS23970, glcU, gdh, pgl, tkt, GYO_RS32180, zwf, gnd, GYO_RS36585, pyk, pfkA, pgi, eno, gpmI, tpiA, pgk, gap, glpX, talC, fba, GYO_RS42535, gntR, gntK, gntP, fbp
Glucose metabolic process, and Glucose dehydrogenase activity: GYO_RS23970, glcU, gdh, tkt, GYO_RS32180, GYO_RS36585, pyk, pfkA, pgi, eno, gpmI, tpiA, pgk, gap, glpX, talC, fba, GYO_RS42535, fbp
Glycolysis, and Fructose 1,6-bisphosphate 1-phosphatase activity: tkt, GYO_RS36585, pyk, pfkA, pgi, eno, tpiA, pgk, gap, glpX, talC, fba, fbp
Glyceraldehyde-3-phosphate dehydrogenase, type I, and Glycolysis: GYO_RS36585, eno, tpiA, pgk, gap, fba
RNA polymerase binding, and Transcription antitermination: mfd, nusG, nusB, greA, rho
D-gluconate metabolic process, and Pentose-phosphate shunt, oxidative branch: pgl, zwf, gnd, gntR, gntK, gntP
Amine-lyase activity, and 5-phosphoribose 1-diphosphate metabolic process: pdxS, pdxT, prs, pdxT-2, pdxS-2, deoB, nudF, deoC
Mixed, incl. Mtb iron assimilation by chelation, and RpiR-like, SIS domain: GYO_RS26790, GYO_RS26795, GYO_RS26800, GYO_RS26805, GYO_RS26810, glvA, glvR, malP, GYO_RS26830, GYO_RS26835
RpiR-like, SIS domain, and Mtb iron assimilation by chelation: glvA, glvR, malP, GYO_RS26830, GYO_RS26835
Mixed, incl. ESAT-6-like superfamily, and Integral component of plasma membrane: GYO_RS26790, GYO_RS26795, GYO_RS26800, GYO_RS26805, GYO_RS26810
Mostly uncharacterized, incl. Fumarate transport, and Carbonic anhydrase: GYO_RS25320, GYO_RS25325, hpr, ccpA, GYO_RS39655, GYO_RS39660, GYO_RS39695, crh, whiA, mgfK, rapZ, GYO_RS39720, GYO_3814, GYO_RS39810, ppaX, GYO_RS39820, lgt, hprK
Mixed, incl. Fumarate transport, and Carbonic anhydrase: GYO_RS25320, GYO_RS25325, GYO_RS39655, GYO_RS39660, GYO_RS39695, whiA, mgfK, rapZ, GYO_RS39720, GYO_3814
Mixed, incl. Positive regulation of catabolic process, and NUDIX hydrolase: GYO_RS39695, whiA, mgfK, rapZ, GYO_RS39720
Mixed, incl. Inorganic diphosphatase activity, and Periplasmic binding protein domain: hpr, ccpA, crh, GYO_RS39810, ppaX, GYO_RS39820, lgt, hprK
aminoacyl-tRNA ligase activity: serS, metG, lysS, gltX, trpS, ileS, proS, GYO_RS35180, alaS, aspS, hisS, valS, pheT, pheS, thrS, leuS, argS, thrS-2
RNA polymerase sigma factor 54 interaction domain, and Cytolysis: GYO_RS33035, trhA, levR, rpoN, rocR
Mixed, incl. Inositol phosphate metabolism, and Sugar transporter, conserved site: GYO_RS25470, GYO_RS25475, GYO_RS25480, GYO_RS25485, GYO_RS25490, GYO_RS25495, iolT, GYO_RS26855, GYO_RS26860, GYO_RS26865, glcP, ntdC, ntdB, ntdA, ntdR, iolX, iolG, GYO_RS37070, iolU, rhaA, rhaU, rhaB, rhaR, rhaD, GYO_3410, tgl, iolW, GYO_RS40380, rbsK, rbsD, rbsA, rbsC, rbsB, GYO_RS40410, iolJ, iolI, GYO_RS42385, iolF, iolE, iolD, iolC, iolB, mmsA, iolR
Mixed, incl. Inositol phosphate metabolism, and Sugar transporter, conserved site: GYO_RS25470, GYO_RS25475, GYO_RS25480, GYO_RS25485, GYO_RS25490, GYO_RS25495, iolT, GYO_RS26855, GYO_RS26860, GYO_RS26865, glcP, ntdC, ntdB, ntdA, ntdR, iolX, iolG, GYO_RS37070, iolU, iolW, GYO_RS40380, rbsK, rbsD, rbsA, rbsC, rbsB, GYO_RS40410, iolJ, iolI, GYO_RS42385, iolF, iolE, iolD, iolC, iolB, mmsA, iolR
Mixed, incl. Inositol phosphate metabolism, and Sugar transporter, conserved site: GYO_RS25470, GYO_RS25475, GYO_RS25480, GYO_RS25485, GYO_RS25490, GYO_RS25495, iolT, GYO_RS26855, GYO_RS26860, GYO_RS26865, glcP, ntdC, ntdB, ntdA, ntdR, iolX, iolG, GYO_RS37070, iolU, iolW, iolJ, iolI, GYO_RS42385, iolF, iolE, iolD, iolC, iolB, mmsA, iolR
Inositol phosphate metabolism, and Oxidoreductase family, NAD-binding Rossmann fold: GYO_RS25470, iolT, GYO_RS26855, GYO_RS26860, GYO_RS26865, glcP, ntdC, ntdB, ntdA, ntdR, iolX, iolG, GYO_RS37070, iolU, iolW, iolJ, iolI, GYO_RS42385, iolF, iolE, iolD, iolC, iolB, mmsA, iolR
Inositol phosphate metabolism, and Xylose isomerase-like TIM barrel: GYO_RS25470, iolT, GYO_RS26855, GYO_RS26860, GYO_RS26865, iolX, iolG, GYO_RS37070, iolU, iolW, iolJ, iolI, GYO_RS42385, iolF, iolE, iolD, iolC, iolB, mmsA, iolR
Inositol phosphate metabolism: GYO_RS25470, iolX, iolG, iolU, iolW, iolJ, iolI, GYO_RS42385, iolF, iolE, iolD, iolC, iolB, mmsA
Inositol catabolic process, and Xylose isomerase-like TIM barrel: iolJ, iolI, GYO_RS42385, iolG, iolF, iolE, iolD, iolC, iolB, mmsA
Xylose isomerase-like TIM barrel, and Alcohol dehydrogenase (NAD+) activity: iolI, GYO_RS42385, iolG, iolF, iolE
Aminoacyl-tRNA synthetase: serS, metG, lysS, gltX, ileS, proS, aspS, hisS, valS, pheT, pheS, leuS, argS
Oxidoreductase family, NAD-binding Rossmann fold: GYO_RS25470, iolX, iolG, iolU, iolW
Aminoacyl-tRNA synthetase, class I, conserved site: metG, gltX, ileS, proS, leuS, argS
Biosynthesis of various secondary metabolites - part 2, and LacI-type HTH domain: glcP, ntdC, ntdB, ntdA, ntdR
Sugar transporter, conserved site, and Cobalt ion binding: GYO_RS25475, GYO_RS25480, GYO_RS25485, GYO_RS25490, GYO_RS25495
Mixed, incl. D-ribose catabolic process, and Periplasmic binding protein domain: GYO_RS40380, rbsK, rbsD, rbsA, rbsC, rbsB
Rhamnose metabolism, and Class II Aldolase and Adducin N-terminal domain: rhaA, rhaU, rhaB, rhaR, rhaD
Mixed, incl. Uronic acid metabolic process, and Ascorbate and aldarate metabolism: glnL, GYO_0444, kdgD, gucD, gudP, gudD, GYO_RS23795, garD, yitF, GYO_1538, uxaC, GYO_RS28995, allD, GYO_RS29005, uxuA, GYO_RS29015, GYO_RS29020, GYO_RS29025, uxaB, GYO_RS29035, kdgT, eda, kdgK, kdgR, kduI, kduD, GYO_RS36270, rmgQ, pucG, GYO_RS42055
Mixed, incl. Uronic acid metabolic process, and LacI-type HTH domain: GYO_1538, uxaC, GYO_RS28995, allD, GYO_RS29005, uxuA, GYO_RS29015, GYO_RS29020, GYO_RS29025, uxaB, GYO_RS29035, kdgT, eda, kdgK, kdgR, kduI, kduD, rmgQ, pucG
Uronic acid metabolic process, and Glycosyl Hydrolase Family 88: uxaC, uxuA, uxaB, GYO_RS29035, kduI, kduD, rmgQ
Mixed, incl. Microbody, and Formaldehyde metabolic process: allD, GYO_RS29005, GYO_RS29015, GYO_RS29020, GYO_RS29025, pucG
Mixed, incl. Aldaric acid metabolic process, and Methyltransferase domain: glnL, GYO_0444, kdgD, gucD, gudP, gudD, GYO_RS23795, garD, yitF, GYO_RS36270, GYO_RS42055
Aldaric acid metabolic process, and Sugar phosphate transporter: kdgD, gudP, gudD, GYO_RS23795, garD
Mixed, incl. Hydrolase activity, hydrolyzing O-glycosyl compounds, and Carbon-oxygen lyase activity, acting on polysaccharides: GYO_RS26145, GYO_RS26155, GYO_RS26160, GYO_RS26165, cotJA, cotJB, cotJC, GYO_RS26185, GYO_RS26190, yesM, GYO_RS26205, GYO_RS26210, GYO_RS26215, yesR, yesS, rhgT, GYO_RS26235, GYO_RS26240, rhgW, rhgX, GYO_RS26255, yesZ, GYO_RS26265, GYO_RS26270, GYO_RS26275, GYO_RS26280, lplD, GYO_RS26290, GYO_RS26510, GYO_RS31750, GYO_RS32050, galM, exlX, GYO_RS32340, xynA, bglS, glcK, csn, rmgP, GYO_RS37090, GYO_RS37095, GYO_RS37100, ganB, ganA, pelC
Mixed, incl. Polysaccharide degradation, and Binding-protein-dependent transport system inner membrane component: GYO_RS26190, yesM, GYO_RS26205, GYO_RS26210, GYO_RS26215, yesR, yesS, rhgT, GYO_RS26235, GYO_RS26240, rhgW, rhgX, GYO_RS26255, yesZ, GYO_RS26265, GYO_RS26270, GYO_RS26275, GYO_RS26280, GYO_RS26510, GYO_RS31750, GYO_RS32050, galM, exlX, GYO_RS32340, xynA, bglS, glcK, rmgP, GYO_RS37090, GYO_RS37095, GYO_RS37100, ganB, ganA, pelC
Mixed, incl. Polysaccharide degradation, and Binding-protein-dependent transport system inner membrane component: GYO_RS26190, yesM, GYO_RS26205, GYO_RS26210, GYO_RS26215, yesR, yesS, rhgT, GYO_RS26235, GYO_RS26240, rhgW, rhgX, GYO_RS26255, GYO_RS26265, GYO_RS26270, GYO_RS26275, GYO_RS26280, GYO_RS26510, GYO_RS31750, GYO_RS32050, exlX, GYO_RS32340, xynA, bglS, rmgP, GYO_RS37090, GYO_RS37095, GYO_RS37100, pelC
